A KEGG organism pathway
Organism: Leptonychotes weddellii (Weddell seal) (Eukaryotes > Animals > Mammals > Carnivora)
Genes are placed on KEGG's reference pathway by orthology. The organism may not use every step.

## Reaction sequence 1 (genes listed for only part of it)
1) 1-Phosphatidyl-D-myo-inositol => (GlcNAc)1 (Ino-P)1. UDP-N-acetyl-D-glucosamine + 1-Phosphatidyl-D-myo-inositol <=> UDP + G00143 (R05916, EC 2.4.1.198). Catalysed by phosphatidylinositol N-acetylglucosaminyltransferase subunit A: PIGA (102745059); phosphatidylinositol N-acetylglucosaminyltransferase subunit H: PIGH (102733889); phosphatidylinositol N-acetylglucosaminyltransferase subunit C: PIGC (102734282); phosphatidylinositol N-acetylglucosaminyltransferase subunit Q: PIGQ (102736690); phosphatidylinositol N-acetylglucosaminyltransferase subunit P: 102728408; dolichol phosphate-mannose biosynthesis regulatory protein: DPM2 (102749889); phosphatidylinositol N-acetylglucosaminyltransferase subunit Y: 102740381, PIGY (102740699).
2) (GlcNAc)1 (Ino-P)1 => (GlcN)1 (Ino-P)1. G00143 + H2O <=> G00144 + Acetate (R05917, EC 3.5.1.89). Catalysed by N-acetylglucosaminylphosphatidylinositol deacetylase: PIGL (102730451).
3) (GlcN)1 (Ino-P)1 => (GlcN)1 (Ino(acyl)-P)1. Reaction R05918. No gene is listed for this step.
4) (GlcN)1 (Ino(acyl)-P)1 => (GlcN)1 (Ino(acyl)-P)1 (Man)1. Dolichyl phosphate D-mannose + G00145 <=> Dolichyl phosphate + G00146 (R05919, EC 2.4.1.-). Catalysed by GPI mannosyltransferase 1 subunit M: PIGM (102745824); GPI mannosyltransferase 1 subunit X: PIGX (102741907).
5) (GlcN)1 (Ino(acyl)-P)1 (Man)1 <=> (GlcN)1 (Ino(acyl)-P)1 (Man)2. G00146 + Dolichyl phosphate D-mannose <=> G13128 + Dolichyl phosphate (R12350, EC 2.4.1.-). Catalysed by GPI mannosyltransferase 2: PIGV (102741702).
6) (GlcN)1 (Ino(acyl)-P)1 (Man)2 <=> (GlcN)1 (Ino(acyl)-P)1 (Man)2 (EtN)1 (P)1. G13128 + Phosphatidylethanolamine <=> G00148 + 1,2-Diacyl-sn-glycerol (R12351, EC 2.7.-.-). Catalysed by GPI ethanolamine phosphate transferase 1: PIGN (102748528).
7) (GlcN)1 (Ino(acyl)-P)1 (Man)2 (EtN)1 (P)1 => (GlcN)1 (Ino(acyl)-P)1 (Man)3 (EtN)1 (P)1. Dolichyl phosphate D-mannose + G00148 <=> Dolichyl phosphate + G00149 (R05922, EC 2.4.1.-). Catalysed by GPI mannosyltransferase 3: PIGB (102734465).
8) (GlcN)1 (Ino(acyl)-P)1 (Man)3 (EtN)1 (P)1 => (GlcN)1 (Ino(acyl)-P)1 (Man)3 (EtN)2 (P)2. Phosphatidylethanolamine + G00149 <=> 1,2-Diacyl-sn-glycerol + G13044 (R08107, EC 2.7.-.-). Catalysed by GPI ethanolamine phosphate transferase 2/3 subunit F: 102742692; GPI ethanolamine phosphate transferase 3 subunit O: PIGO (102731072).
9) (GlcN)1 (Ino(acyl)-P)1 (Man)3 (EtN)2 (P)2 => (GlcN)1 (Ino(acyl)-P)1 (Man)3 (EtN)3 (P)3. Phosphatidylethanolamine + G13044 <=> 1,2-Diacyl-sn-glycerol + G13152 (R12702, EC 2.7.-.-). Catalysed by GPI ethanolamine phosphate transferase 2/3 subunit F: 102742692.

## Reaction sequence 2 (genes listed for only part of it)
1) C22970 => C22971. C22970 + H2O <=> C22971 + Hexadecanoic acid (R13398, EC 3.-.-.-). Catalysed by GPI inositol-deacylase: PGAP1 (102735423).
2) C22971 => C22963. C22971 + H2O <=> C22963 + Ethanolamine phosphate (R13399, EC 3.1.-.-). Catalysed by ethanolamine phosphate phosphodiesterase: MPPE1 (102738845).
3) C22963 => C22964. Reaction R13394. No gene is listed for this step.
4) C22964 => C22965. C22964 + Stearoyl-CoA <=> C22965 + CoA (R13396, EC 2.3.1.-). Catalysed by post-GPI attachment to proteins factor 2: PGAP2 (102738136).

## Further reactions
  (GlcN)1 (Ino-P)1 => 6-(alpha-D-glucosaminyl)-1D-myo-inositol. G00144 + H2O <=> 6-(alpha-D-glucosaminyl)-1D-myo-inositol + Phosphatidate (R06623, EC 3.1.4.50). Catalysed by glycosylphosphatidylinositol phospholipase D: GPLD1 (102732488).
  Dolichyl phosphate D-mannose + (GlcN)1 (Ino(acyl)-P)1 (Man)3 (EtN)1 (P)1 => (GlcN)1 (Ino(acyl)-P)1 (Man)4 (EtN)1 (P)1. Dolichyl phosphate D-mannose + G00149 <=> Dolichyl phosphate + G00140 (R07129, EC 2.4.1.-). Catalysed by GPI mannosyltransferase 4: PIGZ (102742213).
  (GlcN)1 (Ino(acyl)-P)1 (Man)4 (EtN)1 (P)1 + Phosphatidylethanolamine => (GlcN)1 (Ino(acyl)-P)1 (Man)4 (EtN)2 (P)2. Phosphatidylethanolamine + G00140 <=> 1,2-Diacyl-sn-glycerol + G00141 (R05923, EC 2.7.-.-). Catalysed by GPI ethanolamine phosphate transferase 2/3 subunit F: 102742692; GPI ethanolamine phosphate transferase 3 subunit O: PIGO.
  (GlcN)1 (Ino(acyl)-P)1 (Man)4 (EtN)2 (P)2 + Phosphatidylethanolamine => (GlcN)1 (Ino(acyl)-P)1 (Man)4 (EtN)3 (P)3. Phosphatidylethanolamine + G00141 <=> 1,2-Diacyl-sn-glycerol + G00151 (R05924, EC 2.7.-.-). Catalysed by GPI ethanolamine phosphate transferase 2/3 subunit F: 102742692.
  C22972 => Hexadecanoic acid + C22966. C22972 + H2O <=> C22966 + Hexadecanoic acid (R12687, EC 3.-.-.-). Catalysed by GPI inositol-deacylase: PGAP1.
  (GlcN)1 (Man)3 (EtN)2 (P)2 (protein)1 (Ino-P)1 => (GalNAc)1 (GlcN)1 (Man)3 (EtN)2 (P)2 (protein)1 (Ino-P)1. UDP-N-acetyl-D-galactosamine + G13046 <=> UDP + G13350 (R13390). Catalysed by post-GPI attachment to proteins factor 4: PGAP4 (102731312).
  (GalNAc)1 (GlcN)1 (Man)3 (EtN)2 (P)2 (protein)1 (Ino-P)1 => (Gal)1 (GalNAc)1 (GlcN)1 (Man)3 (EtN)2 (P)2 (protein)1 (Ino-P)1. UDP-D-galactose + G13350 <=> UDP + G13351 (R13391, EC 2.4.1.62). Catalysed by ganglioside galactosyltransferase: B3GALT4 (102728743).

## Other genes on the map
  GPAA1 (102743440): GPI-anchor transamidase subunit GAA1 [K05289]
  PIGK (102733806): GPI-anchor transamidase subunit K [K05290]
  PIGS (102745853): GPI-anchor transamidase subunit S [K05291]
  PIGT (102741378): GPI-anchor transamidase subunit T [K05292]
  PIGU (102729280): GPI-anchor transamidase subunit U [K05293]

The pathway described above: Glycosylphosphatidylinositol (GPI)-anchor biosynthesis - Leptonychotes weddellii (Weddell seal)
KEGG pathway lww00563
Class: Metabolism > Glycan biosynthesis and metabolism

Cell surface proteins can be attached to the cell membrane via the glycolipid structure called glycosylphosphatidylinositol (GPI) anchor. Hundreds of GPI-anchored proteins have been identified in many eukaryotes ranging from protozoa and fungi to mammals. All protein-linked GPI anchors share a common core structure, characterized by the substructure Man (a1-4) GlcN (a1-6) myo-inositol-1P-lipid. Biosynthesis of GPI anchors proceeds in three stages: (i) preassembly of a GPI precursor in the ER membrane, (ii) attachment of the GPI to the C-terminus of a newly synthesized protein in the lumen of the ER, and (iii) lipid remodeling and/or carbohydrate side-chain modifications in the ER and the Golgi. Defects of GPI anchor biosynthesis gene result in a genetic disorder, paroxysmal nocturnal hemoglobinuria.
